NAD Metabolism in Aureimonas jatrophae L7 484 KACC 16230 DSM 25025
Subsystem of EMBL GEMs Aureimonas jatrophae L7 484 KACC 16230 DSM 25025, a genome-scale metabolic model of Aureimonas jatrophae L7 484 KACC 16230 DSM 25025. It holds 5 reactions and 3 genes.
The model file names no subsystems; reactions are grouped by the subsystem or pathway that their identifiers have in BiGG, VMH, KEGG or MetaCyc, so a group may be only a fragment of its pathway.

- ATP + Deamino-NAD+ + L-Glutamine + H2O -> AMP + L-Glutamate + H+ + Nicotinamide adenine dinucleotide + Diphosphate in the cytosol. Nicotinate-mononucleotide adenylyltransferase (EC 6.3.5.1), encoded by WP_090674554.1.
- H2O + NMN -> Phosphate + N Ribosylnicotinamide C11H15N2O5 in the cytosol. Nicotinamide ribonucleotide phosphohydrolase (EC 3.1.3.5), encoded by WP_090676506.1.
- Phosphate + N Ribosylnicotinamide C11H15N2O5 <-> H+ + Nicotinamide + Alpha-D-Ribose 1-phosphate in the cytosol. Purine nucleoside phosphorylase (EC 2.4.2.1), encoded by WP_090676385.1.
- H+ + Nicotinate + Alpha-D-Ribose 1-phosphate -> Phosphate + Nicotinate D-ribonucleoside in the cytosol. Nucleotide phosphatase (EC 2.4.2.1), encoded by WP_090676385.1.
- ATP + Nicotinate D-ribonucleoside -> ADP + H+ + Nicotinate D-ribonucleotide in the cytosol. Nicotinate D-ribonucleotide synthase (ATP) (EC 2.7.1.173), encoded by WP_090676506.1.